Pathway: Polycomb repressive complex - Zootoca vivipara (common lizard)
KEGG pathway zvi03083
Organism: Zootoca vivipara (common lizard) (Eukaryotes > Animals > Reptiles > Squamata)
Genes are placed on KEGG's reference pathway by orthology. The organism may not use every step.
Class: Genetic Information Processing > Chromosome

## Genes
- SKP1 (118080358): S-phase kinase-associated protein 1 [K03094]
- 118081788: S-phase kinase-associated protein 1-like [K03094]
- CSNK2B (118081054): casein kinase II subunit beta isoform X1 [K03115]
- MAX (118090400): protein max isoform X1 [K04453]
- EP300 (118090622): histone acetyltransferase p300 [K04498; EC 2.3.1.48]
- CREBBP (118092437): CREB-binding protein isoform X1 [K04498; EC 2.3.1.48]
- TFDP1 (118084836): transcription factor Dp-1 [K04683]
- HDAC2 (118082135): histone deacetylase 2 [K06067; EC 3.5.1.98]
- HDAC1 (118086612): histone deacetylase 1 [K06067; EC 3.5.1.98]
- UBE2D2 (118079344): ubiquitin-conjugating enzyme E2 D2 isoform X1 [K06689; EC 2.3.2.23]
- UBE2D3 (118084404): ubiquitin-conjugating enzyme E2 D3 isoform X1 [K06689; EC 2.3.2.23]
- UBE2D1 (118096307): ubiquitin-conjugating enzyme E2 D1 isoform X1 [K06689; EC 2.3.2.23]
- BAP1 (118080614): ubiquitin carboxyl-terminal hydrolase BAP1 [K08588; EC 3.4.19.12]
- YY1 (118080566): transcriptional repressor protein YY1 isoform X1 [K09201]
- E2F6 (118082381): transcription factor E2F6 isoform X1 [K09390]
- FOXK2 (118079948): forkhead box protein K2 isoform X1 [K09404]
- FOXK1 (118092481): forkhead box protein K1 isoform X1 [K09404]
- 118078631: LOW QUALITY PROTEIN: UDP-N-acetylglucosamine--peptide N-acetylglucosaminyltransferase 110 kDa subunit-like [K09667; EC 2.4.1.255]
- OGT (118078679): LOW QUALITY PROTEIN: UDP-N-acetylglucosamine--peptide N-acetylglucosaminyltransferase 110 kDa subunit-like [K09667; EC 2.4.1.255]
- KDM2B (118076389): lysine-specific demethylase 2B isoform X1 [K10276; EC 1.14.11.27]
- KDM2A (118090145): lysine-specific demethylase 2A isoform X1 [K10276; EC 1.14.11.27]
- RING1 (118081344): E3 ubiquitin-protein ligase RING1 [K10695; EC 2.3.2.27]
- RNF2 (118088129): E3 ubiquitin-protein ligase RING2 [K10695; EC 2.3.2.27]
- RBBP4 (118086078): histone-binding protein RBBP4 [K10752]
- EZH2 (118077677): histone-lysine N-methyltransferase EZH2 isoform X1 [K11430; EC 2.1.1.356]
- CBX4 (118079707): E3 SUMO-protein ligase CBX4 isoform X1 [K11452; EC 2.3.2.-]
- CBX6 (118090997): chromobox protein 6 [K11453]
- CBX7 (118091013): chromobox protein 7 [K11454]
- CBX8 (118079708): chromobox protein 8 [K11455]
- PHC1 (118097598): polyhomeotic-like protein 1 [K11456]
- PHC2 (118086149): polyhomeotic-like protein 2 [K11457]
- PHC3 (118093611): polyhomeotic-like protein 3 [K11458]
- BMI1 (118091978): polycomb group RING finger protein 4 [K11459]
- PCGF2 (118095913): polycomb group RING finger protein 2 [K11460]
- SCMH1 (118086040): polycomb protein SCMH1 [K11461]
- EED (118085469): polycomb protein EED [K11462]
- SUZ12 (118079573): polycomb protein SUZ12 [K11463]
- SCML2 (118085103): sex comb on midleg-like protein 2 [K11465]
- PHF1 (118078032): PHD finger protein 1 [K11467]
- YAF2 (118090987): YY1-associated factor 2 [K11468]
- RYBP (118080817): RING1 and YY1-binding protein [K11469]
- PCGF6 (118093617): polycomb group RING finger protein 6 [K11470]
- ASXL2 (118082907): additional sex combs-like protein [K11471]
- ASXL1 (118088164): additional sex combs-like protein [K11471]
- ASXL3 (118090125): additional sex combs-like protein [K11471]
- JARID2 (118089795): protein Jumonji [K11478]
- 118088428: aurora kinase C-like [K11479; EC 2.7.11.1]
- AURKB (118094727): aurora kinase B [K11479; EC 2.7.11.1]
- MTF2 (118088386): metal-response element-binding transcription factor 2 [K11485]
- PHF19 (118084278): PHD finger protein 19 [K11486]
- PCGF1 (118094314): polycomb group RING finger protein 1 [K11487]
- 118079214: polycomb group RING finger protein 3 [K11488]
- PCGF3 (118097751): polycomb group RING finger protein 3 [K11488]
- PCGF5 (118096208): polycomb group RING finger protein 5 [K11489]
- CBX3 (118091696): chromobox protein 3 [K11586]
- DCAF7 (118095228): DDB1- and CUL4-associated factor 7 [K11805]
- USP7 (118092502): ubiquitin carboxyl-terminal hydrolase 7 isoform X1 [K11838; EC 3.4.19.12]
- 118079239: ubiquitin carboxyl-terminal hydrolase 45-like [K11844; EC 3.4.19.12]
- USP45 (118082232): ubiquitin carboxyl-terminal hydrolase 45 isoform X1 [K11844; EC 3.4.19.12]
- USP16 (118085671): ubiquitin carboxyl-terminal hydrolase 16 isoform X1 [K11844; EC 3.4.19.12]
- TEX10 (118094162): pre-rRNA-processing protein IPI1 [K14827]
- 118082548: WD repeat-containing protein 5-like [K14963]
- HCFC1 (118097469): host cell factor 1 isoform X1 [K14966]
- EZH1 (118094881): histone-lysine N-methyltransferase EZH1 [K17451; EC 2.1.1.356]
- AEBP2 (118091195): zinc finger protein AEBP2 [K17452]
- AUTS2 (118096926): autism susceptibility gene 2 protein [K23214]
- BCOR (118084706): bcl-6 corepressor [K23215]
- MBD5 (118092734): methyl-CpG-binding domain protein 5 [K23219]
- MGA (118083451): MAX gene-associated protein-like isoform X1 [K23399]
- BCORL1 (118088852): BCL-6 corepressor-like protein 1 [K26199]
- FBRS (118094660): fibrosin-1 [K26253]
- FBRSL1 (118075627): fibrosin-1-like protein [K26254]
- EPOP (118095204): elongin BC and Polycomb repressive complex 2-associated protein [K26259]
- 118093840: ligand-dependent corepressor [K26260]
- LCOR (118093843): ligand-dependent corepressor [K26260]
- SFMBT1 (118080640): scm-like with four MBT domains protein [K26269]
- SFMBT2 (118090955): scm-like with four MBT domains protein [K26269]
- MBD6 (118078534): methyl-CpG-binding domain protein 6 [K26585]
